Pathway: Renin-angiotensin system - Ursus maritimus (polar bear)
KEGG pathway umr04614
Organism: Ursus maritimus (polar bear) (Eukaryotes > Animals > Mammals > Carnivora)
Projected from a reference pathway through KEGG orthologs, so not all of it need apply to this organism.
Class: Organismal Systems > Endocrine system

The renin-angiotensin system (RAS) is a peptidergic system with endocrine characteristics regarding to the regulation of the blood pressure and hydro-electrolytic balance. In the classical RAS, the enzyme renin cleaves its substrate angiotensinogen (Agt) forming the decapeptide angiotensin I that is in turn cleaved by angiotensin-converting enzyme (ACE) to produce the angiotensin II (Ang II), a key player of this system. Ang II activates its AT1 receptor (AT1R), the principal receptor that mediates the majority of the known actions of Ang II in the kidney, including vasoconstriction, renal sodium (Na+) reabsorption, and aldosterone secretion, increasing blood pressure and contributing to the development of hypertension. In addition to (ACE)/Ang II/AT1R and AT2R axis, other signaling pathways in the RAS, such as ACE2/angiotensin-(1-7)/Mas and Ang IV/IRAP, and other active peptide of the RAS, with physiological relevance as Ang III, Ang A and alamandine, are now widely recognized.

[Interactions and regulation (reference wiring, genes placed by orthology)]
* Angiotensin (1-7) activates MAS1.
* Alamandine activates 103679537 [MRGPRD]/103680447 [MRGPRD]/121104717 [MRGPRD].
* REN activates ATP6AP2.
* Angiotensin II activates AGTR2 and AGTR1.
* Angiotensin A activates AGTR2 and AGTR1.
* Angiotensin IV activates LNPEP.
* Angiotensin III activates AGTR2 and AGTR1.

[Genes]
* LNPEP (103672209): leucyl-cystinyl aminopeptidase isoform X1 [K01257; EC 3.4.11.3]
* 103665896: angiotensin-converting enzyme isoform X1 [K01283; EC 3.4.15.1]
* 103665897: angiotensin-converting enzyme-like protein Ace3 [K01283; EC 3.4.15.1]
* PRCP (103675337): lysosomal Pro-X carboxypeptidase [K01285; EC 3.4.16.2]
* CTSG (103679302): cathepsin G [K01319; EC 3.4.21.20]
* PREP (103675856): prolyl endopeptidase isoform X1 [K01322; EC 3.4.21.26]
* KLK1 (103657279): kallikrein-1 [K01325; EC 3.4.21.35]
* 103657282: kallikrein-1-like [K01325; EC 3.4.21.35]
* 103679298: chymase isoform X1 [K01329; EC 3.4.21.39]
* 103679300: mast cell protease 4-like [K01329; EC 3.4.21.39]
* REN (103657747): renin [K01380; EC 3.4.23.15]
* MME (103677644): neprilysin [K01389; EC 3.4.24.11]
* THOP1 (103681807): thimet oligopeptidase isoform X1 [K01392; EC 3.4.24.15]
* NLN (103663629): neurolysin, mitochondrial isoform X1 [K01393; EC 3.4.24.16]
* AGTR1 (103678133): type-1 angiotensin II receptor [K04166]
* AGTR2 (103677708): type-2 angiotensin II receptor [K04167]
* MAS1 (103660830): proto-oncogene Mas [K04303]
* 103679537: mas-related G-protein coupled receptor member D [K08392]
* 103680447: mas-related G-protein coupled receptor member D-like [K08392]
* 121104717: mas-related G-protein coupled receptor member D-like [K08392]
* CPA3 (103678079): mast cell carboxypeptidase A [K08780; EC 3.4.17.1]
* ACE2 (103668146): angiotensin-converting enzyme 2 isoform X1 [K09708; EC 3.4.17.23]
* AGT (103661870): angiotensinogen [K09821]
* ANPEP (103660259): aminopeptidase N [K11140; EC 3.4.11.2]
* ENPEP (103661748): glutamyl aminopeptidase [K11141; EC 3.4.11.7]
* CTSA (103669857): lysosomal protective protein [K13289; EC 3.4.16.5]
* ATP6AP2 (103668239): renin receptor [K19514]
